Pathway: Fatty acid degradation - Corynebacterium deserti
KEGG pathway cdx00071
Organism: Corynebacterium deserti (Prokaryotes > Bacteria > Actinomycetota > Corynebacterium)
Genes are placed on KEGG's reference pathway by orthology. The organism may not use every step.
Class: Metabolism > Lipid metabolism

Reactions
  3-Oxohexanoyl-CoA <=> Butanoyl-CoA + Acetyl-CoA. Acetyl-CoA + Butanoyl-CoA <=> CoA + 3-Oxohexanoyl-CoA (R01177, EC 2.3.1.9). Catalysed by acetyl-CoA C-acetyltransferase: CDES_05705, CDES_10880, thlA (CDES_13950).
  Acetoacetyl-CoA <=> Acetyl-CoA. 2 Acetyl-CoA <=> CoA + Acetoacetyl-CoA (R00238, EC 2.3.1.9). Catalysed by acetyl-CoA C-acetyltransferase: CDES_05705, CDES_10880, thlA.
  Hexadecanoic acid <=> Palmitoyl-CoA. ATP + Hexadecanoic acid + CoA <=> AMP + Palmitoyl-CoA + Diphosphate (R01280, EC 6.2.1.3). Catalysed by long-chain-fatty-acid---CoA ligase: CDES_02210, fadD15 (CDES_10400), CDES_13965.
  Primary alcohol <=> Aldehyde. Primary alcohol + NAD+ <=> Aldehyde + NADH + H+ (R00623, EC 1.1.1.1). Catalysed by alcohol dehydrogenase, propanol-preferring: adh (CDES_12580).

Compounds on the reference map, across all species
CoA; Acetyl-CoA; Aldehyde; Butanoyl-CoA; Palmitoyl-CoA; Fatty acid; Primary alcohol; Acyl-carrier protein; Hexadecanoic acid; Acetoacetyl-CoA; Reduced rubredoxin; Oxidized rubredoxin; Glutarate; Hexadecanal; Glutaryl-CoA; Long-chain fatty acid; 1-Hexadecanol; Crotonoyl-CoA; (S)-3-Hydroxybutanoyl-CoA; Alkane; Lauroyl-CoA; Octanoyl-CoA; Tetradecanoyl-CoA; L-Palmitoylcarnitine; 2-trans-Dodecenoyl-CoA; omega-Hydroxy fatty acid; (R)-3-Hydroxybutanoyl-CoA; alpha-Hydroxy fatty acid; (S)-3-Hydroxyhexadecanoyl-CoA; 3-Oxopalmitoyl-CoA; (S)-3-Hydroxytetradecanoyl-CoA; 3-Oxotetradecanoyl-CoA; (S)-3-Hydroxydodecanoyl-CoA; 3-Oxododecanoyl-CoA; (S)-Hydroxydecanoyl-CoA; 3-Oxodecanoyl-CoA; (S)-3-Hydroxyoctanoyl-CoA; 3-Oxooctanoyl-CoA; (S)-Hydroxyhexanoyl-CoA; 3-Oxohexanoyl-CoA; Hexanoyl-CoA; trans-Hex-2-enoyl-CoA; trans-Hexadec-2-enoyl-CoA; trans-Tetradec-2-enoyl-CoA; Decanoyl-CoA; trans-Dec-2-enoyl-CoA; trans-Oct-2-enoyl-CoA; trans,cis-Lauro-2,6-dienoyl-CoA; cis,cis-3,6-Dodecadienoyl-CoA; Long-chain acyl-[acyl-carrier protein]

Modules complete in this genome
  beta-Oxidation, acyl-CoA synthesis (M00086)

Related pathways
  Citrate cycle (TCA cycle); Fatty acid biosynthesis; Glycerolipid metabolism; Glyoxylate and dicarboxylate metabolism; Butanoate metabolism
